Citric acid cycle in Lachnospiraceae nov ERR2221389
Subsystem of AGORA2 Lachnospiraceae nov ERR2221389, a genome-scale metabolic model of Lachnospiraceae nov ERR2221389, version 2.01. It holds 10 reactions and 13 genes.
Reactions are grouped by the subsystem they have in other AGORA2 strains.

- Citrate + Coenzyme A + proton <=> Acetyl-CoA + Water + Oxaloacetate in the cytoplasm. Oxaloacetate synthase, reversible (EC 2.3.3.1, 2.3.3.3, 4.1.3.7), encoded by ERR2221389.contigs.RAST.CDS.2314. MetaNetX MNXR1298.
- ATP + Oxaloacetate <=> ADP + Carbon dioxide + Phosphoenolpyruvate in the cytoplasm. phosphoenolpyruvate carboxykinase (EC 4.1.1.49), encoded by ERR2221389.contigs.RAST.CDS.4939. MetaNetX MNXR4383.
- Carbon dioxide + Reduced ferredoxin + Succinyl-CoA <=> 2-Oxoglutarate + Coenzyme A + Oxidized ferredoxin + proton in the cytoplasm. 2-oxoglutarate synthase (rev) (EC 1.2.7.3), encoded by ERR2221389.contigs.RAST.CDS.1468 or ERR2221389.contigs.RAST.CDS.1470 or ERR2221389.contigs.RAST.CDS.1469 or ERR2221389.contigs.RAST.CDS.1467. MetaNetX MNXR84838.
- Flavin adenine dinucleotide reduced + Ubiquinone-8 <=> Flavin adenine dinucleotide oxidized + Ubiquinol-8 in the cytoplasm. succinate dehyrdogenase (EC 1.3.99.1), encoded by (ERR2221389.contigs.RAST.CDS.4906 or ERR2221389.contigs.RAST.CDS.5817) and unknown gene. MetaNetX MNXR84240.
- Fumarate + Menaquinol 8 => Menaquinone 8 + Succinate in the cytoplasm. fumarate reductase (EC 1.3.99.1), encoded by ERR2221389.contigs.RAST.CDS.5817 or ERR2221389.contigs.RAST.CDS.4906 or unknown genes and (ERR2221389.contigs.RAST.CDS.5397 or ERR2221389.contigs.RAST.CDS.3934 or ERR2221389.contigs.RAST.CDS.417)) or ((ERR2221389.contigs.RAST.CDS.5817 or ERR2221389.contigs.RAST.CDS.4906) and unknown gene). MetaNetX MNXR26704.
- Flavin adenine dinucleotide oxidized + Succinate <=> Flavin adenine dinucleotide reduced + Fumarate in the cytoplasm. succinate dehydrogenase (EC 1.3.5.2), encoded by unknown genes and (ERR2221389.contigs.RAST.CDS.4906 or ERR2221389.contigs.RAST.CDS.5817)) or ERR2221389.contigs.RAST.CDS.5397 or ERR2221389.contigs.RAST.CDS.417 or ERR2221389.contigs.RAST.CDS.3934. MetaNetX MNXR82874.
- 2-Demethylmenaquinol 8 + Fumarate => 2-Demethylmenaquinone 8 + Succinate in the cytoplasm. fumarate reductase (EC 1.3.99.1), encoded by ERR2221389.contigs.RAST.CDS.5817 or ERR2221389.contigs.RAST.CDS.4906 or unknown genes and (ERR2221389.contigs.RAST.CDS.3934 or ERR2221389.contigs.RAST.CDS.417 or ERR2221389.contigs.RAST.CDS.5397) and unknown genes or ((ERR2221389.contigs.RAST.CDS.4906 or ERR2221389.contigs.RAST.CDS.5817) and unknown gene). MetaNetX MNXR69006.
- Ubiquinone-8 + Succinate => Fumarate + Ubiquinol-8 in the cytoplasm. succinate dehydrogenase (irreversible) (EC 1.3.5.2), encoded by ERR2221389.contigs.RAST.CDS.5817 or ERR2221389.contigs.RAST.CDS.4906 or (unknown gene and (ERR2221389.contigs.RAST.CDS.5397 or ERR2221389.contigs.RAST.CDS.3934 or ERR2221389.contigs.RAST.CDS.417) and unknown genes and (ERR2221389.contigs.RAST.CDS.4906 or ERR2221389.contigs.RAST.CDS.5817)). MetaNetX MNXR69008.
- Fumarate + Ubiquinol-8 => Ubiquinone-8 + Succinate in the cytoplasm. fumarate reductase (EC 1.3.99.1), no gene assigned.
- Fumarate + Water <=> L-malate in the cytoplasm. Fumarase (EC 4.2.1.2), encoded by ERR2221389.contigs.RAST.CDS.4638 or ERR2221389.contigs.RAST.CDS.4639. Rhea 12463; KEGG R01082; MetaNetX MNXR99705.